Organism: Beta vulgaris
Source: MapMan bin assignment (PLAZA 5.0)

Sensor protein (1):
EL10Ac1g00059

Sensor protein (1):
EL10Ac3g05509

Transcriptional coactivator (1):
EL10Ac1g01827

MapMan bin: External stimuli response > temperature > sensing and signalling
Identifier: 26.4.1
Parent bin: External stimuli response > temperature
Child terms with annotated genes: External stimuli response > temperature > sensing and signalling > temperature sensor protein (CNGC2) (1); External stimuli response > temperature > sensing and signalling > temperature sensor protein (PHY-B) (1); External stimuli response > temperature > sensing and signalling > transcriptional coactivator (HEMERA) (1)
